PlantSEED subsystem: Histidine Biosynthesis

Organism: Glycine max. PlantSEED functional roles with their genes and reactions; genes were assigned by protein similarity to curated Arabidopsis enzymes.

Histidinol-phosphate aminotransferase (EC 2.6.1.9)
  genes: Glyma.16G155800.1
  2-Oxoglutarate + L-histidinol-phosphate <=> L-Glutamate + imidazole acetol-phosphate
  2-Oxoglutarate + L-Tyrosine <=> L-Glutamate + p-hydroxyphenylpyruvate
ATP phosphoribosyltransferase (EC 2.4.2.17)
  genes: Glyma.19G177100.1, Glyma.03G176400.1, Glyma.14G136800.1
  ATP + H+ + PRPP => PPi + Phosphoribosyl-ATP
Phosphoribosyl-ATP pyrophosphatase (EC 3.6.1.31)
  genes: Glyma.11G241900.1, Glyma.16G046900.1
  H2O + Phosphoribosyl-ATP => PPi + 2 H+ + Phosphoribosyl-AMP
Phosphoribosyl-AMP cyclohydrolase (EC 3.5.4.19)
  genes: Glyma.11G241900.1, Glyma.16G046900.1
  H2O + Phosphoribosyl-AMP <=> phosphoribosylformiminoaicar-phosphate
Phosphoribosylformimino-5-aminoimidazole carboxamide ribotide isomerase (EC 5.3.1.16)
  genes: Glyma.02G054800.1, Glyma.10G072300.1, Glyma.13G153700.1
  phosphoribosylformiminoaicar-phosphate <=> phosphoribulosylformimino-AICAR-phosphate
Imidazole glycerol phosphate synthase amidotransferase subunit (EC 2.4.2.-)
  genes: Glyma.18G108300.1, Glyma.18G093200.1, Glyma.18G108400.1, Glyma.08G319400.1, Glyma.08G323300.1
  L-Glutamine + phosphoribulosylformimino-AICAR-phosphate => L-Glutamate + D-erythro-imidazol-glycerol-phosphate + AICAR
Imidazole glycerol phosphate synthase cyclase subunit (EC 4.1.3.-)
  genes: Glyma.18G108300.1, Glyma.18G093200.1, Glyma.18G108400.1, Glyma.08G319400.1, Glyma.08G323300.1
  L-Glutamine + phosphoribulosylformimino-AICAR-phosphate => L-Glutamate + D-erythro-imidazol-glycerol-phosphate + AICAR
Imidazoleglycerol-phosphate dehydratase (EC 4.2.1.19)
  genes: Glyma.10G248300.1, Glyma.02G118700.1, Glyma.20G145900.1
  D-erythro-imidazol-glycerol-phosphate => H2O + imidazole acetol-phosphate
Adenylosuccinate synthetase (EC 6.3.4.4)
  genes: Glyma.19G142400.1, Glyma.03G139200.1
  GTP + L-Aspartate + IMP <=> Phosphate + GDP + 2 H+ + Adenylosuccinate
Histidinol-phosphatase [alternative form] (EC 3.1.3.15)
  genes: Glyma.06G009800.1, Glyma.04G009800.1
  H2O + H+ + L-histidinol-phosphate => Phosphate + L-Histidinol
Histidinol dehydrogenase (EC 1.1.1.23)
  genes: Glyma.15G131700.1, Glyma.08G081500.1, Glyma.09G025600.1
  H2O + NAD + L-Histidinal => NADH + 3 H+ + L-Histidine
  NAD + L-Histidinol <=> NADH + 3 H+ + L-Histidinal

Class: Amino acids; Energy

MetaCyc pathways covered: L-histidine biosynthesis